Pathway: Hedgehog signaling pathway - fly - Myotis brandtii (Brandt's bat)
KEGG pathway myb04341
Organism: Myotis brandtii (Brandt's bat) (Eukaryotes > Animals > Mammals > Chiroptera)
Genes are placed on KEGG's reference pathway by orthology. The organism may not use every step.
Class: Environmental Information Processing > Signal transduction

Interactions and regulation (reference wiring, genes placed by orthology)
  PTCH1 inhibits SMO.
  SMURF2/SMURF1 activates PTCH1.
  STK36 inhibits SUFU.
  GRK5/GRK6/GRK4 activates SMO by phosphorylation.
  PRKACB/PRKACA activates SMO by phosphorylation.
  CSNK1A1 group (CSNK1A1, CSNK1G1, CSNK1G2, CSNK1G3, CSNK1E, 102240976 [CSNK1A], 102261017 [CSNK1A], 102262221 [CSNK1A]) activates SMO by phosphorylation.

Genes
  GSK3B (102248758): glycogen synthase kinase 3 beta [K03083; EC 2.7.11.26]
  SKP1 (102251595): S-phase kinase associated protein 1 [K03094]
  102251629: S-phase kinase-associated protein 1 [K03094]
  CUL1 (102245795): cullin 1 [K03347]
  BTRC (102250477): beta-transducin repeat containing E3 ubiquitin protein ligase [K03362]
  FBXW11 (102262850): F-box and WD repeat domain containing 11 [K03362]
  102243164: E3 ubiquitin-protein ligase RBX1 [K03868; EC 2.3.2.32]
  102243482: E3 ubiquitin-protein ligase RBX1 [K03868; EC 2.3.2.32]
  102254932: E3 ubiquitin-protein ligase RBX1 [K03868; EC 2.3.2.32]
  RBX1 (102260998): ring-box 1 [K03868; EC 2.3.2.32]
  CUL3 (102246102): cullin 3 [K03869]
  PRKACB (102244919): protein kinase cAMP-activated catalytic subunit beta [K04345; EC 2.7.11.11]
  PRKACA (102252927): protein kinase cAMP-activated catalytic subunit alpha [K04345; EC 2.7.11.11]
  BMP4 (102262406): bone morphogenetic protein 4 [K04662]
  SMURF2 (102256642): SMAD specific E3 ubiquitin protein ligase 2 [K04678; EC 2.3.2.26]
  SMURF1 (102262993): SMAD specific E3 ubiquitin protein ligase 1 [K04678; EC 2.3.2.26]
  PTCH1 (102254605): patched 1 [K06225]
  SMO (102258432): smoothened, frizzled class receptor [K06226]
  STK36 (102255259): serine/threonine kinase 36 [K06228; EC 2.7.11.1]
  SUFU (102256637): SUFU negative regulator of hedgehog signaling [K06229]
  GRK5 (102246592): G protein-coupled receptor kinase 5 [K08291; EC 2.7.11.16]
  GRK6 (102255277): G protein-coupled receptor kinase 6 [K08291; EC 2.7.11.16]
  GRK4 (102260906): G protein-coupled receptor kinase 4 [K08291; EC 2.7.11.16]
  102240976: casein kinase I isoform alpha [K08957; EC 2.7.11.1]
  CSNK1A1 (102253697): casein kinase 1 alpha 1 [K08957; EC 2.7.11.1]
  102261017: casein kinase I isoform alpha [K08957; EC 2.7.11.1]
  102262221: casein kinase I isoform alpha [K08957; EC 2.7.11.1]
  CSNK1G1 (102241910): casein kinase 1 gamma 1 [K08958; EC 2.7.11.1]
  CSNK1G2 (102249520): casein kinase 1 gamma 2 [K08958; EC 2.7.11.1]
  CSNK1G3 (102249964): casein kinase 1 gamma 3 [K08958; EC 2.7.11.1]
  CSNK1E (102257996): casein kinase I isoform epsilon [K08960; EC 2.7.11.1]
  EN1 (102247929): engrailed homeobox 1 [K09319]
  SPOPL (102250726): speckle type BTB/POZ protein like [K10523]
  102255407: speckle-type POZ protein A [K10523]
  SPOP (102255592): speckle type BTB/POZ protein [K10523]
  102256009: speckle-type POZ protein A [K10523]
  DISP1 (102239302): protein dispatched 1 [K24680]
